Molybdopterin biosynthesis in Pelotomaculum thermopropionicum SI

Class: Cofactor biosynthesis. Proteins placed by automatic annotation (unreviewed entries).

Member: molybdopterin molybdotransferase (EC 2.10.1.1). Genes: PTH_2616 (A5CYY3), MoeA (PTH_2617, A5CYY4), MoeA (PTH_1550, A5D1Z9), MoeA (PTH_1536, A5D220), PTH_0688 (A5D4H1)
  adenylyl-molybdopterin + molybdate = Mo-molybdopterin + AMP + H(+) [RHEA:35047]
Other members. Genes: MoaB (PTH_2608, A5CZ06)
